Organism: Francisella tularensis subsp. novicida U112. Proteins placed by automatic annotation (unreviewed entries).

Sub-pathway: chorismate from D-erythrose 4-phosphate and phosphoenolpyruvate
Step 1 of 7: 3-deoxy-7-phosphoheptulonate synthase (EC 2.5.1.54). Genes: aroG (FTN_0842, A0Q665)
  D-erythrose 4-phosphate + phosphoenolpyruvate + H2O = 7-phospho-2-dehydro-3-deoxy-D-arabino-heptonate + phosphate [RHEA:14717]
Step 4 of 7: shikimate dehydrogenase (NADP(+)) (EC 1.1.1.25). Genes: aroE (FTN_0078, A0Q424)
  shikimate + NADP(+) = 3-dehydroshikimate + NADPH + H(+) [RHEA:17737]
Step 6 of 7: 3-phosphoshikimate 1-carboxyvinyltransferase (EC 2.5.1.19). Genes: aroA (FTN_1091, A0Q6W2)
  3-phosphoshikimate + phosphoenolpyruvate = 5-O-(1-carboxyvinyl)-3-phosphoshikimate + phosphate [RHEA:21256]

Pathway: chorismate biosynthesis (metabolic intermediate biosynthesis) in Francisella tularensis subsp. novicida U112.
